EMBL GEMs Acholeplasma palmae J233: genome-scale metabolic model of Acholeplasma palmae J233
Built automatically with CarveMe from the RefSeq genome (Machado et al. 2018, PMID 30192979).

The model has 829 reactions, 667 metabolites and 254 genes. Metabolites by compartment: cytosol 492, extracellular space 90, periplasm 85.
The model file names no subsystems; reactions are grouped by the subsystem or pathway that their identifiers have in BiGG, VMH, KEGG or MetaCyc, so a group may be only a fragment of its pathway.

Subsystems (reactions, genes):
- Glycerophospholipid metabolism: 98, 13
- Exchange and demand reactions: 88, 0
- Cell Envelope Biosynthesis: 80, 11
- Nucleotide Salvage Pathway: 69, 34
- Transport, Inner Membrane: 58, 8
- Transport: 55, 31
- Alternate Carbon Metabolism: 43, 36
- Cofactor and Prosthetic Group Biosynthesis: 35, 23
- Transport, extracellular: 24, 4
- Inorganic Ion Transport and Metabolism: 23, 7
- Glycolysis / Gluconeogenesis: 16, 20
- Transport, Outer Membrane Porin: 14, 0
- Tyrosine, Tryptophan, and Phenylalanine Metabolism: 14, 11
- Purine and Pyrimidine Biosynthesis: 11, 7
- Methionine Metabolism: 11, 6
- Pentose phosphate pathway: 11, 10
- Reactions with no subsystem: 10, 8
- Pyruvate metabolism: 9, 7
- Folate Metabolism: 9, 6
- Membrane Metabolism: 9, 0
- Membrane Lipid Metabolism: 8, 10
- Arginine and proline metabolism: 6, 3
- Sterol Biosynthesis: 6, 3
- Threonine and Lysine Metabolism: 5, 3
- Amino Acid Metabolism: 4, 1
- Carbohydrates and related molecules: 4, 2
- Pyrimidine metabolism: 4, 4
- Citric Acid Cycle: 4, 1
- Glycine and Serine Metabolism: 4, 4
- NAD Metabolism: 4, 2
- Lipopolysaccharide Biosynthesis / Recycling: 4, 0
- Nucleotide Metabolism: 3, 3
- Cysteine Metabolism: 3, 3
- Methylglyoxal Metabolism: 3, 5
- Alanine and Aspartate Metabolism: 3, 2
- Glutamate metabolism: 3, 3
- Valine, leucine, and isoleucine metabolism: 3, 2
- Purine metabolism: 2, 0
- Tryptophan metabolism: 2, 2
- Aromatic Compound degradation: 2, 0
- Starch and sucrose metabolism: 2, 2
- Transport, Outer Membrane: 2, 0
- Oxidative Phosphorylation: 2, 5
- Folate biosynthesis: 2, 0
- Lysine metabolism: 2, 1
- Polyprenyl Metabolism: 2, 1
- Energy Metabolism: 2, 0
- Fatty Acid Metabolism: 2, 0
- Galactose metabolism: 2, 0
- Glucan Metabolism: 2, 1
- Biomass and maintenance functions: 2, 3
- Anaplerotic Reactions: 2, 1
- Glycine, serine, alanine, and threonine metabolism: 2, 1
- Xylan Metabolism: 2, 1
- Benzoate degradation: 1, 1
- Riboflavin metabolism: 1, 1
- Nucleotides: 1, 1
- IMP Biosynthesis: 1, 0
- Stickland Reaction: 1, 0
- 1 2 Propanediol Catabolism: 1, 0
- ATP-driven transport: 1, 0
- Alternate Carbon and Nitrogen source, Amines and Polyamines Metabolism: 1, 0
- Cellulose Metabolism: 1, 1
- Other Amino Acid Metabolism: 1, 1
- Glycine, serine and threonine metabolism: 1, 0
- Phenylacetyl-CoA pathway: 1, 0
- Fatty acid synthesis: 1, 0
- Fructose and mannose metabolism: 1, 1
- Putative Transporters: 1, 0
- Glycerolipid metabolism: 1, 1
- Glyoxylate Metabolism: 1, 1
- Glyoxylate and dicarboxylate metabolism: 1, 0
- Calvin cycle/Pentose phosphate pathway: 1, 0
- Butanoate metabolism: 1, 0
- Laminarine Metabolism: 1, 1
- Inositol phosphate metabolism: 1, 0
- Inositol Metabolism: 1, 0
- Vitamins and Cofactor Biosynthesis: 1, 0
- Nucleotides and nucleic acids: 1, 0
- Nicotinate and nicotinamide metabolism: 1, 1
- Nitrogen metabolism: 1, 0
- Sulfur metabolism: 1, 0
- Phenylalanine metabolism: 1, 0
- Propanoate metabolism: 1, 0
- CoA Biosynthesis: 1, 0
- Histidine metabolism: 1, 1
- Pentose and glucuronate interconversions: 1, 0
- Amino acids and related molecules: 1, 0
- Cofactor and Prosthetic Group Metabolism: 1, 2
- Aminosugar metabolism: 1, 1
- UREA CYCLE: 1, 0

Biomass reaction Biomass reaction: 0.000215957 10-Formyltetrahydrofolate + 0.497466 L-Alanine + 0.000215957 S-Adenosyl-L-methionine + 0.286451 L-Arginine + 0.233442 L-Asparagine + 0.233442 L-Aspartate + 52.4155 ATP + 0.00504062 Calcium + 0.00504062 Chloride + 0.000557809 Coenzyme A + 9.68419e-05 Co2+ + 0.129292 CTP + 0.000686609 Cu2+ + 0.0886878 L-Cysteine + 0.0253397 DATP + 0.0261638 DCTP + 0.0261638 DGTP + 0.0253397 DTTP + 0.000215957 Flavin adenine dinucleotide oxidized + 0.00650293 Fe2+ + 0.00756142 Fe3+ + 0.254849 L-Glutamine + 0.254849 L-Glutamate + 0.59329 Glycine + 0.208303 GTP + 47.0666 H2O + 0.0917461 L-Histidine + 0.281354 L-Isoleucine + 0.189029 Potassium + 0.436303 L-Leucine + 0.332324 L-Lysine + 0.148832 L-Methionine + 0.00840103 Magnesium + 0.000215957 5,10-Methylenetetrahydrofolate + 0.000669178 Mn2+ + 9.68419e-05 Menaquinol 8 + 0.00177318 Nicotinamide adenine dinucleotide + 0.000432883 Nicotinamide adenine dinucleotide phosphate + 0.179414 L-Phenylalanine + 0.214074 L-Proline + 0.000215957 Pyridoxal 5'-phosphate + 0.000215957 Riboflavin + 0.208977 L-Serine + 0.004201 Sulfate + 0.000215957 5,6,7,8-Tetrahydrofolate + 0.000215957 Thiamine diphosphate + 0.245675 L-Threonine + 0.0550478 L-Tryptophan + 0.133541 L-Tyrosine + 0.0968419 Undecaprenyl-diphospho-N-acetylmuramoyl-(N-acetylglucosamine)-L-ala-D-glu-meso-2,6-diaminopimeloyl-D-ala-D-ala + 0.139553 UTP + 0.409798 L-Valine + 0.000330231 Zinc => 52.2462 ADP + 52.2462 H+ + 52.242 Phosphate + 0.749462 Diphosphate